Gluconeogenesis in Thalassomonas viridans XOM25

Genome GCF_000948985.2 (Gammaproteobacteria); 4 of 6 orthologous groups present.

- PpsA, Phosphoenolpyruvate synthase/pyruvate phosphate dikinase (COG0574; EC 2.7.9.1;EC 2.7.9.2): SG34_RS06275 (WP_161797942.1, 862 aa), SG34_RS08690 (WP_044841478.1, 198 aa), SG34_RS15780 (WP_044839928.1, 791 aa)
- PckA, Phosphoenolpyruvate carboxykinase, ATP-dependent (COG1866; EC 4.1.1.49): SG34_RS01370 (WP_044841131.1, 536 aa)
- Fbp, Fructose-1,6-bisphosphatase (COG0158; EC 3.1.3.11): SG34_RS25290 (WP_044839762.1, 322 aa)
- SuhB, Archaeal fructose-1,6-bisphosphatase (COG0483; EC 3.1.3.11): SG34_RS22975 (WP_044837221.1, 267 aa)
Not found in this genome: PckG (COG1274), FbpC (COG3855)
